Glycolate biosynthesis in Paenirhodobacter huangdaonensis

Class: Organic acid metabolism. Proteins placed by automatic annotation (unreviewed entries).

Sub-pathway: glycolate from 2-phosphoglycolate
Step 1 of 1: phosphoglycolate phosphatase (EC 3.1.3.18). Genes: gph (EOW66_17290, A0A3S3PCU2)
  2-phosphoglycolate + H2O = glycolate + phosphate [RHEA:14369]
